Phosphatidylcholine biosynthesis in Panicum hallii var. hallii

Class: Phospholipid metabolism. Proteins placed by automatic annotation (unreviewed entries).

Member: phosphatidyl-N-methylethanolamine N-methyltransferase (EC 2.1.1.71). Genes: GQ55_1G297600 (A0A2T7F8W3)
  a 1,2-diacyl-sn-glycero-3-phospho-N,N-dimethylethanolamine + S-adenosyl-L-methionine = a 1,2-diacyl-sn-glycero-3-phosphocholine + S-adenosyl-L-homocysteine + H(+) [RHEA:32739]
  a 1,2-diacyl-sn-glycero-3-phospho-N-methylethanolamine + S-adenosyl-L-methionine = a 1,2-diacyl-sn-glycero-3-phospho-N,N-dimethylethanolamine + S-adenosyl-L-homocysteine + H(+) [RHEA:32735]
